Siroheme biosynthesis in Cercospora zeae-maydis SCOH1-5

Class: Porphyrin-containing compound metabolism. Proteins placed by automatic annotation (unreviewed entries).

Sub-pathway: sirohydrochlorin from precorrin-2
Step 1 of 1: precorrin-2 dehydrogenase (EC 1.3.1.76). Genes: CERZMDRAFT_39628 (A0A6A6FIF7)
  precorrin-2 + NAD(+) = sirohydrochlorin + NADH + 2 H(+) [RHEA:15613]
